A KEGG organism pathway
Organism: Plasmodium coatneyi (Eukaryotes > Protists > Alveolates > Apicomplexans)
The steps and any description are KEGG's general ones. This genome's genes are matched to them by orthology.

## Reaction sequence 1 (genes listed for only part of it)
Step 1: sn-Glycerol 3-phosphate => 1-Acyl-sn-glycerol 3-phosphate. sn-Glycerol 3-phosphate + Acyl-CoA <=> 1-Acyl-sn-glycerol 3-phosphate + CoA (R00851, EC 2.3.1.15). Catalysed by glycerol-3-phosphate O-acyltransferase: PCOAH_00039030; glycerol-3-phosphate O-acyltransferase / dihydroxyacetone phosphate acyltransferase: PCOAH_00040310.
Step 2: 1-Acyl-sn-glycerol 3-phosphate => Phosphatidate. Reaction R02241. No gene is listed for this step.
Step 3: Phosphatidate => 1,2-Diacyl-sn-glycerol. Phosphatidate + H2O <=> 1,2-Diacyl-sn-glycerol + Orthophosphate (R02239, EC 3.1.3.4). Catalysed by phosphatidate phosphatase LPIN: PCOAH_00019590.
Step 4: 1,2-Diacyl-sn-glycerol => Triacylglycerol. Triacylglycerol + CoA <=> 1,2-Diacyl-sn-glycerol + Acyl-CoA (R02251, EC 2.3.1.20). Catalysed by diacylglycerol O-acyltransferase 1: PCOAH_00021660.

## Further reactions
* Glycerol => sn-Glycerol 3-phosphate. ATP + Glycerol <=> ADP + sn-Glycerol 3-phosphate (R00847, EC 2.7.1.30). Catalysed by glycerol kinase: PCOAH_00040720.
* 1,2-Diacyl-sn-glycerol => Phosphatidate. ATP + 1,2-Diacyl-sn-glycerol <=> ADP + Phosphatidate (R02240, EC 2.7.1.107). Catalysed by diacylglycerol kinase (ATP): PCOAH_00016060, PCOAH_00043930.

This pathway is Glycerolipid metabolism - Plasmodium coatneyi.
KEGG pathway pcot00561
Class: Metabolism > Lipid metabolism
